Glycerophospholipid metabolism in Garciella nitratireducens DSM 15102

Class: Membrane lipid metabolism. Proteins placed by automatic annotation (unreviewed entries).

Member: glycerol-3-phosphate dehydrogenase [NAD(P)(+)] (EC 1.1.1.94); glycerol-3-phosphate dehydrogenase (NAD(+)) (EC 1.1.1.8). Genes: gpsA (SAMN02745973_00250, A0A1T4JZR5)
  sn-glycerol 3-phosphate + NAD(+) = dihydroxyacetone phosphate + NADH + H(+) [RHEA:11092]
  sn-glycerol 3-phosphate + NADP(+) = dihydroxyacetone phosphate + NADPH + H(+) [RHEA:11096]
